Carbohydrate metabolism > nucleotide sugar biosynthesis > UDP-D-galacturonic acid biosynthesis > salvage biosynthesis > galacturonokinase
Citrus clementina, MapMan bin assignment (PLAZA 5.0)

Identifier: 3.13.4.2.1
Parent bin: Carbohydrate metabolism > nucleotide sugar biosynthesis > UDP-D-galacturonic acid biosynthesis > salvage biosynthesis

Genes assigned to this bin (1):
- LOC18055520 (galacturonokinase)
